Transport, Outer Membrane Porin in Fabibacter pacificus CGMCC 1 12402
Subsystem of EMBL GEMs Fabibacter pacificus CGMCC 1 12402, a genome-scale metabolic model of Fabibacter pacificus CGMCC 1 12402. It holds 60 reactions and 3 genes.
The model file names no subsystems; reactions are grouped by the subsystem or pathway that their identifiers have in BiGG, VMH, KEGG or MetaCyc, so a group may be only a fragment of its pathway.

reaction | equation | compartment | EC | gene rule | PMID
5DGLCNtex: 5-Dehydro-D-gluconate transport via diffusion (extracellular to periplasm) | 5-Dehydro-D-gluconate [extracellular space] ⇌ 5-Dehydro-D-gluconate [periplasm] | several | - | - | -
ACtex: Acetate transport via diffusion (extracellular to periplasm) | Acetate [extracellular space] ⇌ Acetate [periplasm] | several | - | BMW98_RS09885 or BMW98_RS11840 | -
ALAALAtex: D-alanyl-D-alanine (DalaDala) transport via diffusion (extracellular to periplasm) | D-Alanyl-D-alanine [extracellular space] ⇌ D-Alanyl-D-alanine [periplasm] | several | - | - | -
ASNtex: L-asparagine transport via diffusion (extracellular to periplasm) | L-Asparagine [extracellular space] ⇌ L-Asparagine [periplasm] | several | - | - | -
ASO3tex: Arsenite transport via diffusion (extracellular to periplasm) | Arsenite [extracellular space] ⇌ Arsenite [periplasm] | several | - | - | -
BUTtex: Butyrate transport via diffusion (extracellular to periplasm) | Butyrate (n-C4:0) [extracellular space] ⇌ Butyrate (n-C4:0) [periplasm] | several | - | BMW98_RS09885 or BMW98_RS11840 | -
CA2tex: Calcium (Ca+2) transport via diffusion (extracellular to periplasm) | Calcium [extracellular space] ⇌ Calcium [periplasm] | several | 3.6.3.8 | BMW98_RS09885 or BMW98_RS11840 | -
CD2tex: Cadmium (Cd+2) transport via diffusion (extracellular to periplasm) | Cadmium [extracellular space] ⇌ Cadmium [periplasm] | several | - | BMW98_RS09885 or BMW98_RS11840 | -
CGLYtex: L-Cysteinylglycine transport via diffusion (extracellular to periplasm) | Cys-Gly [extracellular space] ⇌ Cys-Gly [periplasm] | several | - | - | -
CLtex: Chloride (Cl-1) transport via diffusion (extracellular to periplasm) | Chloride [extracellular space] ⇌ Chloride [periplasm] | several | - | BMW98_RS09885 or BMW98_RS11840 | -
CO2tex: CO2 transport via diffusion (extracellular to periplasm) | CO2 [extracellular space] ⇌ CO2 [periplasm] | several | - | BMW98_RS09885 or BMW98_RS11840 | -
COBALT2tex: Cobalt (Co+2) transport via diffusion (extracellular to periplasm) | Co2+ [extracellular space] ⇌ Co2+ [periplasm] | several | - | BMW98_RS09885 or BMW98_RS11840 | -
CU2tex: Copper (Cu+2) transport via diffusion (extracellular to periplasm) | Cu2+ [extracellular space] ⇌ Cu2+ [periplasm] | several | - | BMW98_RS09885 or BMW98_RS11840 | -
CUtex: Copper (Cu+1) transport via diffusion (extracellular to periplasm) | Cu+ [extracellular space] ⇌ Cu+ [periplasm] | several | - | BMW98_RS09885 or BMW98_RS11840 | -
DALAtex: D-Alanine transport via diffusion (extracellular to periplasm) | D-Alanine [extracellular space] ⇌ D-Alanine [periplasm] | several | - | - | -
DCAtex: Decanoate transport via diffusion (extracellular to periplasm) | Decanoate (n-C10:0) [extracellular space] ⇌ Decanoate (n-C10:0) [periplasm] | several | - | - | -
DRIBtex: Deoxyribose transport via diffusion extracellular to periplasm | Deoxyribose [extracellular space] ⇌ Deoxyribose [periplasm] | several | - | - | -
ETOHtex: Ethanol transport via diffusion (extracellular to periplasm) | Ethanol [extracellular space] ⇌ Ethanol [periplasm] | several | - | BMW98_RS09885 or BMW98_RS11840 | -
FE2tex: Iron (II) transport via diffusion (extracellular to periplasm) | Fe2+ [extracellular space] ⇌ Fe2+ [periplasm] | several | - | BMW98_RS09885 or BMW98_RS11840 | -
FE3tex: Iron (III) transport via diffusion (extracellular to periplasm) | Fe3+ [extracellular space] ⇌ Fe3+ [periplasm] | several | - | BMW98_RS09885 or BMW98_RS11840 | -
FORtex: Formate transport via diffusion (extracellular to periplasm) | Formate [extracellular space] ⇌ Formate [periplasm] | several | - | BMW98_RS09885 or BMW98_RS11840 | -
FRUtex: D-fructose transport via diffusion (extracellular to periplasm) | D-Fructose [extracellular space] ⇌ D-Fructose [periplasm] | several | - | - | -
FUCtex: L-fucose transport via diffusion (extracellular to periplasm) | L-Fucose [extracellular space] ⇌ L-Fucose [periplasm] | several | - | - | -
G3PEtex: Glycero-3-phosphoethanolamine transport via diffusion (extracellular to periplasm) | Sn-Glycero-3-phosphoethanolamine [extracellular space] ⇌ Sn-Glycero-3-phosphoethanolamine [periplasm] | several | - | - | -
GALtex: D-galactose transport via diffusion (extracellular to periplasm) | D-Galactose [extracellular space] ⇌ D-Galactose [periplasm] | several | - | - | -
GALURtex: D-galacturonate transport via diffusion (extracellular to periplasm) | D-Galacturonate [extracellular space] ⇌ D-Galacturonate [periplasm] | several | - | BMW98_RS09885 or BMW98_RS11840 | -
GLCURtex: D-glucuronat transport via diffusion (extracellular to periplasm) | D-Glucuronate [extracellular space] ⇌ D-Glucuronate [periplasm] | several | - | BMW98_RS09885 or BMW98_RS11840 | -
GLNtex: L-glutamine transport via diffusion (extracellular to periplasm) | L-Glutamine [extracellular space] ⇌ L-Glutamine [periplasm] | several | - | - | -
GLYCtex: Glycerol transport via diffusion (extracellular to periplasm) | Glycerol [extracellular space] ⇌ Glycerol [periplasm] | several | - | BMW98_RS09885 or BMW98_RS11840 | -
GTHRDtex: Glutathione transport via diffusion (extracellular to periplasm) | Reduced glutathione [extracellular space] ⇌ Reduced glutathione [periplasm] | several | - | - | -
H2Otex: H2O transport via diffusion (extracellular to periplasm) | H2O [extracellular space] ⇌ H2O [periplasm] | several | - | BMW98_RS09885 or BMW98_RS11840 or WP_090259899.1 (can also be spontaneous) | -
H2tex: Hydrogen transport via diffusion (extracellular to periplasm) | H2 [extracellular space] ⇌ H2 [periplasm] | several | - | BMW98_RS09885 or BMW98_RS11840 | -
Htex: Proton transport via diffusion (extracellular to periplasm) | H+ [extracellular space] ⇌ H+ [periplasm] | several | - | BMW98_RS09885 or BMW98_RS11840 | -
HXAtex: Hexanoate transport via diffusion (extracellular to periplasm) | Hexanoate (n-C6:0) [extracellular space] ⇌ Hexanoate (n-C6:0) [periplasm] | several | - | - | -
HYXNtex: Hypoxanthine transport via diffusion (extracellular to periplasm) | Hypoxanthine [extracellular space] ⇌ Hypoxanthine [periplasm] | several | - | BMW98_RS09885 or BMW98_RS11840 | -
IDONtex: L-idonate transport via diffusion (extracellular to periplasm) | L-Idonate [extracellular space] ⇌ L-Idonate [periplasm] | several | - | - | -
ILEtex: L-isoleucine transport via diffusion (extracellular to periplasm) | L-Isoleucine [extracellular space] ⇌ L-Isoleucine [periplasm] | several | - | BMW98_RS09885 or BMW98_RS11840 | -
INSTtex: Inositol transport via diffusion (extracellular to periplasm) | Myo-Inositol [extracellular space] ⇌ Myo-Inositol [periplasm] | several | - | - | -
Ktex: Potassium transport via diffusion (extracellular to periplasm) | Potassium [extracellular space] ⇌ Potassium [periplasm] | several | - | BMW98_RS09885 or BMW98_RS11840 | -
LEUtex: L-leucine transport via diffusion (extracellular to periplasm) | L-Leucine [extracellular space] ⇌ L-Leucine [periplasm] | several | - | BMW98_RS09885 or BMW98_RS11840 | -
MEOHtex: Methanol transport via diffusion (extracellular to periplasm) | Methanol [extracellular space] ⇌ Methanol [periplasm] | several | - | BMW98_RS09885 or BMW98_RS11840 | -
MG2tex: Magnesium (Mg+2) transport via diffusion (extracellular to periplasm) | Magnesium [extracellular space] ⇌ Magnesium [periplasm] | several | - | BMW98_RS09885 or BMW98_RS11840 | -
MNtex: Manganese (Mn+2) transport via diffusion (extracellular to periplasm) | Mn2+ [extracellular space] ⇌ Mn2+ [periplasm] | several | - | BMW98_RS09885 or BMW98_RS11840 | -
NAtex: Sodium transport via diffusion (extracellular to periplasm) | Sodium [extracellular space] ⇌ Sodium [periplasm] | several | - | BMW98_RS09885 or BMW98_RS11840 | -
NH4tex: Ammonia transport via diffusion (extracellular to periplasm) | Ammonium [extracellular space] ⇌ Ammonium [periplasm] | several | - | BMW98_RS09885 or BMW98_RS11840 (can also be spontaneous) | -
NI2tex: Nickel transport via diffusion (extracellular to periplasm) | Nickel [extracellular space] ⇌ Nickel [periplasm] | several | - | BMW98_RS09885 or BMW98_RS11840 | -
NO2tex: Nitrite transport via diffusion (extracellular to periplasm) | Nitrite [extracellular space] ⇌ Nitrite [periplasm] | several | - | BMW98_RS09885 or BMW98_RS11840 | -
NO3tex: Nitrate transport via diffusion (extracellular to periplasm) | Nitrate [extracellular space] ⇌ Nitrate [periplasm] | several | - | BMW98_RS09885 or BMW98_RS11840 | -
OCTAtex: Octanoate transport via diffusion (extracellular to periplasm) | Octanoate (n-C8:0) [extracellular space] ⇌ Octanoate (n-C8:0) [periplasm] | several | - | - | -
PItex: Phosphate transport via diffusion (extracellular to periplasm) | Phosphate [extracellular space] ⇌ Phosphate [periplasm] | several | - | BMW98_RS09885 or BMW98_RS11840 | -
PPAtex: Propionate transport via diffusion | Propionate (n-C3:0) [extracellular space] ⇌ Propionate (n-C3:0) [periplasm] | several | - | BMW98_RS09885 or BMW98_RS11840 | -
PTRCtex: Putrescine transport via diffusion (extracellular to periplasm) | Putrescine [extracellular space] ⇌ Putrescine [periplasm] | several | - | - | -
PYRtex: Pyruvate transport via diffusion (extracellular to periplasm) | Pyruvate [extracellular space] ⇌ Pyruvate [periplasm] | several | - | BMW98_RS09885 or BMW98_RS11840 | -
SO4tex: Sulfate transport via diffusion (extracellular to periplasm) | Sulfate [extracellular space] ⇌ Sulfate [periplasm] | several | - | BMW98_RS09885 or BMW98_RS11840 | -
TARTRDtex: D-tartrate transport via diffusion (extracellular to periplasm) | D-tartrate [extracellular space] ⇌ D-tartrate [periplasm] | several | - | - | -
TAURtex: Taurine transport via diffusion (extracellular to periplasm) | Taurine [extracellular space] ⇌ Taurine [periplasm] | several | - | BMW98_RS09885 or BMW98_RS11840 | -
TREtex: Trehalose transport via diffusion (extracellular to periplasm) | Trehalose [extracellular space] ⇌ Trehalose [periplasm] | several | - | - | -
VALtex: L-valine transport via diffusion (extracellular to periplasm) | L-Valine [extracellular space] ⇌ L-Valine [periplasm] | several | - | BMW98_RS09885 or BMW98_RS11840 | -
XYLtex: D-xylose transport via diffusion (extracellular to periplasm) | D-Xylose [extracellular space] ⇌ D-Xylose [periplasm] | several | - | - | -
Zn2tex: Zinc (Zn+2) transport via diffusion (extracellular to periplasm) | Zinc [extracellular space] ⇌ Zinc [periplasm] | several | - | BMW98_RS09885 or BMW98_RS11840 | -

Genes: BMW98_RS09885, BMW98_RS11840, WP_090259899.1